Organism: Melanomma pulvis-pyrius CBS 109.77. Proteins placed by automatic annotation (unreviewed entries).

Member: trimethyllysine dioxygenase (EC 1.14.11.8). Genes: K505DRAFT_328563 (A0A6A6WYJ9)
  N(6),N(6),N(6)-trimethyl-L-lysine + 2-oxoglutarate + O2 = (3S)-3-hydroxy-N(6),N(6),N(6)-trimethyl-L-lysine + succinate + CO2 [RHEA:14181]

Pathway: carnitine biosynthesis (amine and polyamine biosynthesis) in Melanomma pulvis-pyrius CBS 109.77.
